L-threonine biosynthesis in Bacillus nakamurai

Class: Amino-acid biosynthesis. Proteins placed by automatic annotation (unreviewed entries).

Sub-pathway: L-threonine from L-aspartate
Step 1 of 5: aspartate kinase (EC 2.7.2.4). Genes: AXI58_03695 (A0A150F365), AXI58_02605 (A0A150F456), AXI58_09505 (A0A150FAF3)
  L-aspartate + ATP = 4-phospho-L-aspartate + ADP [RHEA:23776]
Step 2 of 5: aspartate-semialdehyde dehydrogenase (EC 1.2.1.11). Genes: asd (AXI58_09500, A0A150FA81)
  L-aspartate 4-semialdehyde + phosphate + NADP(+) = 4-phospho-L-aspartate + NADPH + H(+) [RHEA:24284]
Step 3 of 5: homoserine dehydrogenase (EC 1.1.1.3). Genes: AXI58_18370 (A0A150F717)
  L-homoserine + NADP(+) = L-aspartate 4-semialdehyde + NADPH + H(+) [RHEA:15761]
Step 4 of 5: homoserine kinase (EC 2.7.1.39). Genes: thrB (AXI58_18380, A0A150F610)
  L-homoserine + ATP = O-phospho-L-homoserine + ADP + H(+) [RHEA:13985]
Step 5 of 5: threonine synthase (EC 4.2.3.1). Genes: AXI58_18375 (A0A150F608)
  O-phospho-L-homoserine + H2O = L-threonine + phosphate [RHEA:10840]
